Organism: Palleronia marisminoris. Proteins placed by automatic annotation (unreviewed entries).

Sub-pathway: 5-phospho-alpha-D-ribose 1-diphosphate from D-ribose 5-phosphate (route I)
Step 1 of 1: ribose-phosphate diphosphokinase (EC 2.7.6.1). Genes: prs (PAM7066_01117, A0A1Y5RY89)
  D-ribose 5-phosphate + ATP = 5-phospho-alpha-D-ribose 1-diphosphate + AMP + H(+) [RHEA:15609]

Not placed at a step:
Member: phosphopentomutase (EC 5.4.2.7). Genes: deoB (PAM7066_02548, A0A1Y5T755)
  2-deoxy-alpha-D-ribose 1-phosphate = 2-deoxy-D-ribose 5-phosphate [RHEA:27658]
  alpha-D-ribose 1-phosphate = D-ribose 5-phosphate [RHEA:18793]

Pathway: 5-phospho-alpha-D-ribose 1-diphosphate biosynthesis (metabolic intermediate biosynthesis) in Palleronia marisminoris.
